Glycolate biosynthesis in Pantoea latae

Class: Organic acid metabolism. Proteins placed by automatic annotation (unreviewed entries).

Sub-pathway: glycolate from 2-phosphoglycolate
Step 1 of 1: phosphoglycolate phosphatase (EC 3.1.3.18). Genes: B2J69_03860 (A0A1V9DPJ2)
  2-phosphoglycolate + H2O = glycolate + phosphate [RHEA:14369]
